A KEGG organism pathway
Organism: Cardiocondyla obscurior (Eukaryotes > Animals > Insects > Hymenoptera)
Projected from a reference pathway through KEGG orthologs, so not all of it need apply to this organism.
Only part of this genome's gene assignments is listed here.

[Reactions]
* Retinoate => all-trans-Retinoyl-beta-glucuronide. Retinoate + UDP-glucuronate <=> all-trans-Retinoyl-beta-glucuronide + UDP (R02902, EC 2.4.1.17). Catalysed by glucuronosyltransferase: 139101626, 139102398, 139104316, 139111804, 139113266, 139113777.
* 11-cis-Retinol => 11-cis-Retinyl palmitate. Palmitoyl-CoA + 11-cis-Retinol <=> CoA + 11-cis-Retinyl palmitate (R08381, EC 2.3.1.76). Catalysed by diacylglycerol O-acyltransferase 1: Mdy (139109371).
* 9-cis-Retinol <=> 9-cis-Retinal. 9-cis-Retinol + NADP+ <=> 9-cis-Retinal + NADPH + H+ (R08383, EC 1.1.1.-). Catalysed by dehydrogenase/reductase SDR family member 4: Dhrs4 (139110479).
* Retinol <=> Retinal. Retinol + NAD+ <=> Retinal + NADH + H+ (R02124, EC 1.1.1.1, 1.1.1.105). Catalysed by S-(hydroxymethyl)glutathione dehydrogenase / alcohol dehydrogenase: Fdh (139109195); all-trans-retinol dehydrogenase (NAD+): Firl (139102822).
* Retinol => Retinyl ester. Acyl-CoA + Retinol <=> CoA + Retinyl ester (R02366, EC 2.3.1.76). Catalysed by diacylglycerol O-acyltransferase 1: Mdy.
* Retinol <=> Retinyl palmitate. Palmitoyl-CoA + Retinol <=> CoA + Retinyl palmitate (R02367, EC 2.3.1.76). Catalysed by diacylglycerol O-acyltransferase 1: Mdy.
* Retinol <=> Retinal. Retinol + NADP+ <=> Retinal + NADPH + H+ (R08379, EC 1.1.1.300). Catalysed by dehydrogenase/reductase SDR family member 4: Dhrs4; retinol dehydrogenase 13: 139101169.

The pathway described above: Retinol metabolism - Cardiocondyla obscurior
KEGG pathway cobs00830
Class: Metabolism > Metabolism of cofactors and vitamins
